EMBL GEMs Neptuniibacter marinus ATR 1 1: Glycolysis / Gluconeogenesis
Organism: Neptuniibacter marinus ATR 1 1
16 reactions and 19 genes.
The model file names no subsystems; reactions are grouped by the subsystem or pathway that their identifiers have in BiGG, VMH, KEGG or MetaCyc, so a group may be only a fragment of its pathway.

1. Enolase (ENO), EC 4.2.1.11
   D-Glycerate 2-phosphate <-> H2O + Phosphoenolpyruvate  (cytosol)
   Genes: WP_067867198.1

2. Pyruvate kinase (PYK), EC 2.7.1.40
   ADP + H+ + Phosphoenolpyruvate -> ATP + Pyruvate  (cytosol)
   Genes: WP_067863071.1 or WP_067864846.1

3. Pyruvate dehydrogenase (PDH), EC 2.3.1.12
   CoA + NAD+ + Pyruvate -> Acetyl-CoA + CO2 + NADH  (cytosol)
   Genes: WP_067867008.1 and WP_067867820.1 and WP_067867850.1

4. Pyruvate-ferredoxin oxidoreductase (POR_syn), EC 1.2.7.1, 1.2.7.11
   CoA + Pyruvate + 2 Oxidized ferredoxin -> Acetyl-CoA + CO2 + H+ + 2 Reduced ferredoxin  (cytosol)

5. Phosphoenolpyruvate synthase (PPS), EC 2.7.9.2
   ATP + H2O + Pyruvate -> AMP + 2 H+ + Phosphoenolpyruvate + Phosphate  (cytosol)
   Genes: WP_067864909.1

6. Glycine-cleavage complex (GCCc), EC 1.8.1.4
   NAD+ + Dihydrolipolprotein -> H+ + NADH + Lipoylprotein  (cytosol)
   Genes: WP_067866711.1

7. Hexokinase (D-glucose:ATP) (HEX1), EC 2.7.1.2
   ATP + D-Glucose -> ADP + D-Glucose 6-phosphate + H+  (cytosol)

8. Glucose-6-phosphate isomerase (PGI), EC 5.3.1.9
   D-Glucose 6-phosphate <-> D-Fructose 6-phosphate  (cytosol)
   Genes: WP_067869670.1

9. Phosphofructokinase (PFK), EC 2.7.1.11
   ATP + D-Fructose 6-phosphate -> ADP + D-Fructose 1,6-bisphosphate + H+  (cytosol)
   Genes: WP_067869260.1

10. Fructose-bisphosphate aldolase (FBA), EC 4.1.2.13
   D-Fructose 1,6-bisphosphate <-> Dihydroxyacetone phosphate + Glyceraldehyde 3-phosphate  (cytosol)
   Genes: WP_067866636.1

11. Triose-phosphate isomerase (TPI), EC 5.3.1.1
   Dihydroxyacetone phosphate <-> Glyceraldehyde 3-phosphate  (cytosol)
   Genes: WP_067868165.1

12. Glyceraldehyde-3-phosphate dehydrogenase (GAPD), EC 1.2.1.59
   Glyceraldehyde 3-phosphate + NAD+ + Phosphate <-> 3-Phospho-D-glyceroyl phosphate + H+ + NADH  (cytosol)
   Genes: WP_067864757.1 or WP_067865467.1 or WP_067866153.1

13. Glyceraldehyde-3-phosphate dehydrogenase (NAD(P)+) (phosphorylating) (GAPDi_nadp), EC 1.2.1.59
   3-Phospho-D-glyceroyl phosphate + H+ + NADPH -> Glyceraldehyde 3-phosphate + NADP+ + Phosphate  (cytosol)
   Genes: WP_067866153.1

14. Phosphoglycerate kinase (PGK), EC 2.7.2.3
   3-Phospho-D-glycerate + ATP <-> 3-Phospho-D-glyceroyl phosphate + ADP  (cytosol)
   Genes: WP_067866638.1

15. Fructose-bisphosphatase (FBP), EC 3.1.3.11
   D-Fructose 1,6-bisphosphate + H2O -> D-Fructose 6-phosphate + Phosphate  (cytosol)
   Genes: WP_067862107.1

16. Phosphoglycerate mutase (PGM), EC 5.4.2.12
   D-Glycerate 2-phosphate <-> 3-Phospho-D-glycerate  (cytosol)
   Genes: WP_067863988.1 or WP_067869319.1

Genes: WP_067867198.1, WP_067866636.1, WP_067862107.1, WP_067864757.1, WP_067865467.1, WP_067866153.1, WP_067866711.1, WP_067867008.1, WP_067867820.1, WP_067867850.1, WP_067869260.1, WP_067869670.1, WP_067866638.1, WP_067863988.1, WP_067869319.1, WP_067864909.1, WP_067863071.1, WP_067864846.1, WP_067868165.1